Butanoate metabolism in Caryophanon tenue DSM 14152
Subsystem of EMBL GEMs Caryophanon tenue DSM 14152, a genome-scale metabolic model of Caryophanon tenue DSM 14152. It holds 3 reactions and 2 genes.
The model file names no subsystems; reactions are grouped by the subsystem or pathway that their identifiers have in BiGG, VMH, KEGG or MetaCyc, so a group may be only a fragment of its pathway.

1. Acetoin dehydrogenase (ACTD), EC 1.1.1.303
   NAD+ + R Acetoin → H+ + NADH + Diacetyl  (cytosol)
   Genes: WP_066544563.1

2. Acetoin dehydrogenase (ACTDa)
   NADP+ + R Acetoin → H+ + NADPH + Diacetyl  (cytosol)
   Genes: WP_066544563.1

3. HCO3 equilibration reaction (HCO3E), EC 4.2.1.1
   CO2 + H2O ⇌ H+ + Bicarbonate  (cytosol)
   Genes: WP_066544114.1 (can also be spontaneous)